Organism: Cucumis sativus
Source: CucumberCyc enzyme list, placed on PMN pathways by enzyme name (computationally predicted pathway/genome database)

Steps:
1. S-adenosyl-L-methionine + (E)-caffeoyl-CoA => H+ + feruloyl-CoA + S-adenosyl-L-homocysteine (EC 2.1.1.104)
   enzyme: caffeoyl-CoA O-methyltransferase, encoded by Cucsa.219860, Cucsa.179660
2. feruloyl-CoA + 2-oxoglutarate + dioxygen => 6'-hydroxyferuloyl-CoA + succinate + CO2 (EC 1.14.11)
   enzyme: 4-feruloyl 2-hydroxylase, encoded by Cucsa.337610, Cucsa.337790, Cucsa.019370
3. 6'-hydroxyferuloyl-CoA => scopoletin + coenzyme A (spontaneous)

Genes (5): Cucsa.219860, Cucsa.179660, Cucsa.337610, Cucsa.337790, Cucsa.019370

This is the pathway scopoletin biosynthesis

Identifier: PWY-6792
Pathway class: Coumarins Biosynthesis
Linked pathways: (E)-caffeoyl-CoA -> phenylpropanoid biosynthesis
Evidence in the reference record: experimental
References: PMID 18547395

Summary (from the reference record of this pathway):
Scopoletin (7-hydroxy-6-methoxy coumarin) is a hydroxycoumarin. It is found in a number of plant species including Arabidopsis, cassava, sweet potato, sunflower, cotton and tobacco [PMID 19004461, 18547395]. Scopoletin is thought to be involved in plant defense responses. In tobacco, accumulation of scopoletin was shown to strongly correlate with tobacco mosaic virus-induced localized acquired resistance [PMID 12060240]. Scopoletin was indicated to have many pharmacological effects as well, such as antidepressant [PMID 20599906], anti-arthritic [PMID 21078410], anti-gastro-esophageal inflammatory [PMID 21163341], potential in ameliorate insulin resistance [PMID 20886413], and potential in treatment of hypertriglyceridemia [PMID 17786283]. In addition, it was also shown to have antitermite activity [PMID 20563628]. The biosynthesis pathway leading to scopoletin in plants is still largely unclear. Genetic and biochemical evidence in Arabidopsis supports that, in this plant, scopoletin is derived from feruloyl-CoA, not ferulate [PMID 18547395] as previously thought. A 2-oxoglutarate-dependent dioxygenase is responsible for the ortho-hydroxylation of feruloyl-CoA, an important branch point from lignin biosynthesis. Ortho-hydroxylation of the feruloyl-CoA aromatic ring is followed by trans-cis isomerization of the side chain, and subsequent lactonization to close the ring and yield scopoletin. The mechanism of the E-Z isomerization step in the biosynthesis of coumarins varies between genera or even species, for being either light-dependent photoisomerization or light-independent enzyme catalyzed isomerization [PMID 19004461]. It is not clear what mechanism is involved in the above depicted scopoletin biosynthesis pathway in Arabidopsis.
